Pathway: beta-Lactam resistance - Candidatus Protochlamydia amoebophila
KEGG pathway pcu01501
Organism: Candidatus Protochlamydia amoebophila (Prokaryotes > Bacteria > Chlamydiota > Protochlamydia)
Projected from a reference pathway through KEGG orthologs, so not all of it need apply to this organism.
Class: Human Diseases > Drug resistance: antimicrobial

The beta-lactam antibiotics are the most widely used group of antibiotics, which exert their effect by interfering with the structural crosslinking of peptidoglycans in bacterial cell walls. Over the past decades, a rapid increase in the number of beta-lactam-resistant clinical isolates is observed. Bacterial resistance to beta-lactam antibiotics can be achieved by any of the following strategies: producing inactivating enzymes called beta-lactamases, altering the beta-lactam targets of penicillin-binding proteins (PBPs), reducing transport of beta-lactams into the periplasmic space via changes in porins, and using the mechanisms for exclusion of beta-lactams by way of efflux pumps. Resistance may result from intrinsic properties of organisms, through gene mutations, and through plasmid- and transposon-specified genes.

Interactions and regulation (reference wiring, genes placed by orthology):
beta-Lactam antibiotics inhibits PC_RS01515 [ftsI] and the complex of PC_RS02640 [acrB]/PC_RS03030 [acrB] + PC_RS02635 [acrA]/PC_RS03035 [acrA] + PC_RS03040 [tolC]/PC_RS02645 [oprM].
beta-Lactam antibiotics indirectly activates PC_RS07200 [oppA] group (PC_RS07200 [oppA], PC_RS07205 [oppB], PC_RS07210 [oppC], PC_RS07215 [oppD], PC_RS07220 [oppF]).
PC_RS07200 [oppA] group indirectly activates PC_RS08750 [nagZ].

Genes:
PC_RS08750: unnamed protein product [K01207; EC 3.2.1.52]
PC_RS07200: unnamed protein product [K15580]
PC_RS07205: unnamed protein product [K15581]
PC_RS07210: unnamed protein product [K15582]
PC_RS07215: unnamed protein product [K15583]
PC_RS07220: unnamed protein product [K10823]
PC_RS02635: unnamed protein product [K03585]
PC_RS03035: unnamed protein product [K03585]
PC_RS02640: unnamed protein product [K18138]
PC_RS03030: unnamed protein product [K18138]
PC_RS02645: unnamed protein product [K18139]
PC_RS03040: unnamed protein product [K12340]
PC_RS01515: unnamed protein product [K03587; EC 3.4.16.4]
